A KEGG organism pathway
Organism: Gemmatirosa kalamazoonensis (Prokaryotes > Bacteria > Gemmatimonadota > Gemmatirosa)
The steps and any description are KEGG's general ones. This genome's genes are matched to them by orthology.

## Reactions
- L-Tyrosine => L-Tyrosyl-tRNA(Tyr). ATP + L-Tyrosine + tRNA(Tyr) <=> AMP + Diphosphate + L-Tyrosyl-tRNA(Tyr) (R02918, EC 6.1.1.1). Catalysed by tyrosyl-tRNA synthetase: J421_2590.
- L-Alanine => L-Alanyl-tRNA. ATP + L-Alanine + tRNA(Ala) <=> AMP + Diphosphate + L-Alanyl-tRNA (R03038, EC 6.1.1.7). Catalysed by alanyl-tRNA synthetase: J421_0433, J421_3522.
- L-Arginine => L-Arginyl-tRNA(Arg). ATP + L-Arginine + tRNA(Arg) <=> AMP + Diphosphate + L-Arginyl-tRNA(Arg) (R03646, EC 6.1.1.19). Catalysed by arginyl-tRNA synthetase: J421_3110.
- L-Asparagine => L-Asparaginyl-tRNA(Asn). ATP + L-Asparagine + tRNA(Asn) <=> AMP + Diphosphate + L-Asparaginyl-tRNA(Asn) (R03648, EC 6.1.1.22). Catalysed by asparaginyl-tRNA synthetase: J421_3089.
- L-Asparaginyl-tRNA(Asn) => L-Aspartyl-tRNA(Asn). L-Asparaginyl-tRNA(Asn) + L-Glutamate + Orthophosphate + ADP <=> L-Aspartyl-tRNA(Asn) + L-Glutamine + ATP + H2O (R04212, EC 6.3.5.6). Catalysed by aspartyl-tRNA(Asn)/glutamyl-tRNA(Gln) amidotransferase subunit A: J421_3179; aspartyl-tRNA(Asn)/glutamyl-tRNA(Gln) amidotransferase subunit B: J421_3180; aspartyl-tRNA(Asn)/glutamyl-tRNA(Gln) amidotransferase subunit C: J421_3178.
- L-Cysteine => L-Cysteinyl-tRNA(Cys). ATP + L-Cysteine + tRNA(Cys) <=> AMP + Diphosphate + L-Cysteinyl-tRNA(Cys) (R03650, EC 6.1.1.16). Catalysed by cysteinyl-tRNA synthetase: J421_2757.
- L-Glutamine => Glutaminyl-tRNA. ATP + L-Glutamine + tRNA(Gln) <=> AMP + Diphosphate + Glutaminyl-tRNA (R03652, EC 6.1.1.18). Catalysed by glutaminyl-tRNA synthetase: J421_1976.
- Glutaminyl-tRNA => L-Glutamyl-tRNA(Gln). Glutaminyl-tRNA + L-Glutamate + Orthophosphate + ADP <=> L-Glutamyl-tRNA(Gln) + L-Glutamine + ATP + H2O (R03905, EC 6.3.5.7). Catalysed by aspartyl-tRNA(Asn)/glutamyl-tRNA(Gln) amidotransferase subunit A: J421_3179; aspartyl-tRNA(Asn)/glutamyl-tRNA(Gln) amidotransferase subunit B: J421_3180; aspartyl-tRNA(Asn)/glutamyl-tRNA(Gln) amidotransferase subunit C: J421_3178.
- Glycine => Glycyl-tRNA(Gly). ATP + Glycine + tRNA(Gly) <=> AMP + Diphosphate + Glycyl-tRNA(Gly) (R03654, EC 6.1.1.14). Catalysed by glycyl-tRNA synthetase: J421_2810.
- L-Histidine => L-Histidyl-tRNA(His). ATP + L-Histidine + tRNA(His) <=> AMP + Diphosphate + L-Histidyl-tRNA(His) (R03655, EC 6.1.1.21). Catalysed by histidyl-tRNA synthetase: J421_3391.
- L-Isoleucine => L-Isoleucyl-tRNA(Ile). ATP + L-Isoleucine + tRNA(Ile) <=> AMP + Diphosphate + L-Isoleucyl-tRNA(Ile) (R03656, EC 6.1.1.5). Catalysed by isoleucyl-tRNA synthetase: J421_3048.
- L-Leucine => L-Leucyl-tRNA. ATP + L-Leucine + tRNA(Leu) <=> AMP + Diphosphate + L-Leucyl-tRNA (R03657, EC 6.1.1.4). Catalysed by leucyl-tRNA synthetase: J421_2423.
- L-Lysine => L-Lysyl-tRNA. ATP + L-Lysine + tRNA(Lys) <=> AMP + Diphosphate + L-Lysyl-tRNA (R03658, EC 6.1.1.6). Catalysed by lysyl-tRNA synthetase, class II: J421_3212.
- L-Methionine => L-Methionyl-tRNA. ATP + L-Methionine + tRNA(Met) <=> AMP + Diphosphate + L-Methionyl-tRNA (R03659, EC 6.1.1.10). Catalysed by methionyl-tRNA synthetase: J421_2653.
- L-Methionyl-tRNA + 10-Formyltetrahydrofolate <=> Tetrahydrofolate + N-Formylmethionyl-tRNA (R03940, EC 2.1.2.9). Catalysed by methionyl-tRNA formyltransferase: J421_2566.
- L-Phenylalanine => L-Phenylalanyl-tRNA(Phe). ATP + L-Phenylalanine + tRNA(Phe) <=> AMP + Diphosphate + L-Phenylalanyl-tRNA(Phe) (R03660, EC 6.1.1.20). Catalysed by phenylalanyl-tRNA synthetase alpha chain: J421_3445; phenylalanyl-tRNA synthetase beta chain: J421_3444.
- L-Proline => L-Prolyl-tRNA(Pro). ATP + L-Proline + tRNA(Pro) <=> AMP + Diphosphate + L-Prolyl-tRNA(Pro) (R03661, EC 6.1.1.15). Catalysed by prolyl-tRNA synthetase: J421_3390.
- L-Serine => L-Seryl-tRNA(Ser). ATP + L-Serine + tRNA(Ser) <=> AMP + Diphosphate + L-Seryl-tRNA(Ser) (R03662, EC 6.1.1.11). Catalysed by seryl-tRNA synthetase: J421_3175.
- L-Threonine => L-Threonyl-tRNA(Thr). ATP + L-Threonine + tRNA(Thr) <=> AMP + Diphosphate + L-Threonyl-tRNA(Thr) (R03663, EC 6.1.1.3). Catalysed by threonyl-tRNA synthetase: J421_2997.
- L-Tryptophan => L-Tryptophanyl-tRNA(Trp). ATP + L-Tryptophan + tRNA(Trp) <=> AMP + Diphosphate + L-Tryptophanyl-tRNA(Trp) (R03664, EC 6.1.1.2). Catalysed by tryptophanyl-tRNA synthetase: J421_2799.
- L-Valine => L-Valyl-tRNA(Val). ATP + L-Valine + tRNA(Val) <=> AMP + Diphosphate + L-Valyl-tRNA(Val) (R03665, EC 6.1.1.9). Catalysed by valyl-tRNA synthetase: J421_2994.
- L-Aspartate => L-Aspartyl-tRNA(Asp). tRNA(Asp) + L-Aspartate + ATP <=> L-Aspartyl-tRNA(Asp) + Diphosphate + AMP (R05577, EC 6.1.1.12). Catalysed by aspartyl-tRNA synthetase: J421_3356.
- L-Glutamate => L-Glutamyl-tRNA(Glu). tRNA(Glu) + L-Glutamate + ATP <=> L-Glutamyl-tRNA(Glu) + Diphosphate + AMP (R05578, EC 6.1.1.17). Catalysed by glutamyl-tRNA synthetase: J421_2986.
- L-Serine => L-Seryl-tRNA(Sec). ATP + L-Serine + tRNA(Sec) <=> AMP + Diphosphate + L-Seryl-tRNA(Sec) (R08218, EC 6.1.1.11). Catalysed by seryl-tRNA synthetase: J421_3175.
- L-Seryl-tRNA(Sec) => L-Selenocysteinyl-tRNA(Sec). L-Seryl-tRNA(Sec) + Selenophosphoric acid <=> L-Selenocysteinyl-tRNA(Sec) + Orthophosphate (R08219, EC 2.9.1.1). Catalysed by L-seryl-tRNA(Ser) seleniumtransferase: J421_5940.

## Other genes on the map
- trnA (J421_6452): tRNA-Ala [K14218]
- trnA (J421_6567): tRNA-Ala [K14218]
- trnA (J421_6642): tRNA-Ala [K14218]
- trnR (J421_6427): tRNA-Arg [K14219]
- trnR (J421_6437): tRNA-Arg [K14219]
- trnR (J421_6522): tRNA-Arg [K14219]
- trnR (J421_6532): tRNA-Arg [K14219]
- trnN (J421_6422): tRNA-Asn [K14220]
- trnN (J421_6622): tRNA-Asn [K14220]
- trnD (J421_6592): tRNA-Asp [K14221]
- trnC (J421_6407): tRNA-Cys [K14222]
- trnQ (J421_6477): tRNA-Gln [K14223]
- trnQ (J421_6637): tRNA-Gln [K14223]
- trnE (J421_6597): tRNA-Glu [K14224]
- trnE (J421_6602): tRNA-Glu [K14224]
- trnG (J421_6447): tRNA-Gly [K14225]
- trnG (J421_6467): tRNA-Gly [K14225]
- trnG (J421_6547): tRNA-Gly [K14225]
- trnG (J421_6577): tRNA-Gly [K14225]
- trnH (J421_6612): tRNA-His [K14226]
- trnI (J421_6617): tRNA-Ile [K14227]
- trnL (J421_6537): tRNA-Leu [K14228]
- trnL (J421_6542): tRNA-Leu [K14228]
- trnL (J421_6562): tRNA-Leu [K14228]
- trnL (J421_6587): tRNA-Leu [K14228]
- trnL (J421_6632): tRNA-Leu [K14228]
- trnK (J421_6527): tRNA-Lys [K14229]
- trnK (J421_6627): tRNA-Lys [K14229]
- trnM (J421_6492): tRNA-Met [K14230]
- trnM (J421_6497): tRNA-Met [K14230]
- trnF (J421_6417): tRNA-Phe [K14231]
- trnP (J421_6432): tRNA-Pro [K14232]
- trnP (J421_6517): tRNA-Pro [K14232]
- trnP (J421_6572): tRNA-Pro [K14232]
- trnS (J421_6482): tRNA-Ser [K14233]
- trnS (J421_6487): tRNA-Ser [K14233]
- trnS (J421_6507): tRNA-Ser [K14233]
- trnS (J421_6512): tRNA-Ser [K14233]
- trnT (J421_6457): tRNA-Thr [K14234]
- trnT (J421_6472): tRNA-Thr [K14234]
- trnT (J421_6582): tRNA-Thr [K14234]
- trnW (J421_6607): tRNA-Trp [K14235]
- trnY (J421_6462): tRNA-Tyr [K14236]
- trnV (J421_6442): tRNA-Val [K14237]
- trnV (J421_6502): tRNA-Val [K14237]
- trnV (J421_6557): tRNA-Val [K14237]

This pathway is Aminoacyl-tRNA biosynthesis - Gemmatirosa kalamazoonensis.
KEGG pathway gba00970
Class: Genetic Information Processing > Translation
